Organism: Pan troglodytes

Receptors in cell-cell communication lists:
EPHA1: listed by ConnectomeDB2025; inferred from the human pair; PMID 22568954
EPHA10: listed by ConnectomeDB2025; inferred from the human pair; PMID 15777695
EPHA2: listed by ConnectomeDB2025; inferred from the human pair; PMID 12907451, 15777695, 22568954
EPHA3: listed by ConnectomeDB2025; inferred from the human pair; PMID 22568954, 24348920
EPHA4: listed by ConnectomeDB2025; inferred from the human pair; PMID 12496762, 22568954
EPHA5: listed by ConnectomeDB2025; inferred from the human pair; PMID 10516308, 22568954
EPHA6: listed by ConnectomeDB2025; inferred from the human pair; PMID 22568954
EPHA7: listed by ConnectomeDB2025; inferred from the human pair; PMID 10366629, 22568954
EPHA8: listed by ConnectomeDB2025; inferred from the human pair; PMID 22568954
EPHB2: listed by ConnectomeDB2025; inferred from the human pair; PMID 22568954

Ligand: EFNA3